Organism: Saccharum spontaneum
Source: MapMan bin assignment (PLAZA 5.0)

Genes assigned to this bin (10):
Sspon.01G0028150-1A, Sspon.01G0028150-2B, Sspon.01G0028150-3C, Sspon.01G0028150-4D, Sspon.02G0013040-1A, Sspon.02G0013040-1P, Sspon.02G0013040-2P, Sspon.02G0013040-3C, Sspon.02G0013040-3P, Sspon.02G0013040-4D

MapMan bin: Vesicle trafficking > ER export trafficking > Coat protein II (COPII) coatomer machinery > coat protein complex > Sec23/24 cargo adaptor subcomplex > component Sec23
Identifier: 22.1.1.1.3.1
Parent bin: Vesicle trafficking > ER export trafficking > Coat protein II (COPII) coatomer machinery > coat protein complex > Sec23/24 cargo adaptor subcomplex
